Organism: Marine Group I thaumarchaeote SCGC AAA799-E16. Proteins placed by automatic annotation (unreviewed entries).

Sub-pathway: L-histidine from 5-phospho-alpha-D-ribose 1-diphosphate
Step 3 of 9: phosphoribosyl-AMP cyclohydrolase (EC 3.5.4.19). Genes: hisI (AAA799E16_01037, A0A081S5J3)
  1-(5-phospho-beta-D-ribosyl)-5'-AMP + H2O = 1-(5-phospho-beta-D-ribosyl)-5-[(5-phospho-beta-D-ribosylamino)methylideneamino]imidazole-4-carboxamide [RHEA:20049]
Step 4 of 9: 1-(5-phosphoribosyl)-5-[(5-phosphoribosylamino)methylideneamino]imidazole-4-carboxamide isomerase (EC 5.3.1.16). Genes: hisA (AAA799E16_01035, A0A081S5J1)
  1-(5-phospho-beta-D-ribosyl)-5-[(5-phospho-beta-D-ribosylamino)methylideneamino]imidazole-4-carboxamide = 5-[(5-phospho-1-deoxy-D-ribulos-1-ylimino)methylamino]-1-(5-phospho-beta-D-ribosyl)imidazole-4-carboxamide [RHEA:15469]
Step 5 of 9: imidazole glycerol-phosphate synthase (EC 4.3.2.10). Genes: hisF (AAA799E16_01036, A0A081S5J2)
  5-[(5-phospho-1-deoxy-D-ribulos-1-ylimino)methylamino]-1-(5-phospho-beta-D-ribosyl)imidazole-4-carboxamide + L-glutamine = D-erythro-1-(imidazol-4-yl)glycerol 3-phosphate + 5-amino-1-(5-phospho-beta-D-ribosyl)imidazole-4-carboxamide + L-glutamate + H(+) [RHEA:24793]
Step 5 of 9: imidazole glycerol-phosphate synthase (EC 4.3.2.10); glutaminase (EC 3.5.1.2). Genes: AAA799E16_01034 (A0A081S5J0)
  5-[(5-phospho-1-deoxy-D-ribulos-1-ylimino)methylamino]-1-(5-phospho-beta-D-ribosyl)imidazole-4-carboxamide + L-glutamine = D-erythro-1-(imidazol-4-yl)glycerol 3-phosphate + 5-amino-1-(5-phospho-beta-D-ribosyl)imidazole-4-carboxamide + L-glutamate + H(+) [RHEA:24793]
  L-glutamine + H2O = L-glutamate + NH4(+) [RHEA:15889]
Step 6 of 9: imidazoleglycerol-phosphate dehydratase (EC 4.2.1.19). Genes: hisB (AAA799E16_01032, A0A081S5I8)
  D-erythro-1-(imidazol-4-yl)glycerol 3-phosphate = 3-(imidazol-4-yl)-2-oxopropyl phosphate + H2O [RHEA:11040]

Pathway: L-histidine biosynthesis (amino-acid biosynthesis) in Marine Group I thaumarchaeote SCGC AAA799-E16.
